# USP4
Organism: Homo sapiens
Evidence: text mining, prediction, high-throughput screens or automatic expansion of pathway diagrams; not curated as such by hand
Identifier: Q13107
Protein name: Ubiquitin carboxyl-terminal hydrolase 4

Text-mined or predicted regulation:
- Transcription factors without a cited paper, each regulates transcription of USP4: BRF2, TERF1, ZNF639 [ReMap, DoRothEA confidence D]; CEBPA, E2F1, E2F4, ETS1, HNF4A, STAT1, TAL1 [PAZAR, DoRothEA confidence D]; CTCF [ENCODE-proximal, PAZAR, DoRothEA confidence D]; MBD1 [ARACNe-GTEx, ReMap, DoRothEA confidence C]; MYC [RegNetwork, TRED, DoRothEA confidence D]; SPI1 [ENCODE-proximal, HOCOMOCO, JASPAR, PAZAR, DoRothEA confidence C]; TCF12 [ENCODE-proximal]